CDP-diacylglycerol biosynthesis in Acidithiobacillus ferridurans

Class: Phospholipid metabolism. Proteins placed by automatic annotation (unreviewed entries).

Sub-pathway: CDP-diacylglycerol from sn-glycerol 3-phosphate
Step 2 of 3: 1-acylglycerol-3-phosphate O-acyltransferase (EC 2.3.1.51). Genes: AFERRID_19620 (A0A2Z6IMD0)
  a 1-acyl-sn-glycero-3-phosphate + an acyl-CoA = a 1,2-diacyl-sn-glycero-3-phosphate + CoA [RHEA:19709]
Step 3 of 3: phosphatidate cytidylyltransferase (EC 2.7.7.41). Genes: AFERRID_22720 (A0A2Z6IMT5)
  a 1,2-diacyl-sn-glycero-3-phosphate + CTP + H(+) = a CDP-1,2-diacyl-sn-glycerol + diphosphate [RHEA:16229]
